Organism: Panicum virgatum
Source: PlantRegMap (part 1 of 4)

Genes with the motif in their promoter (6094):
Pavir.8NG054200, Pavir.8KG058200, Pavir.9NG855600, Pavir.7KG143900, Pavir.5KG474400, Pavir.9NG499100, Pavir.5NG211000, Pavir.3KG464400, Pavir.5KG234800, Pavir.4NG081700, Pavir.9KG480700, Pavir.4NG125800, Pavir.3KG498500, Pavir.5KG252200, Pavir.1NG072900, Pavir.J468400, Pavir.9KG016800, Pavir.9NG817400, Pavir.8NG279600, Pavir.5NG331400, Pavir.3NG166800, Pavir.7KG091900, Pavir.7NG423900, Pavir.3NG118500, Pavir.3NG012200,
Pavir.4NG268200, Pavir.5NG382200, Pavir.4NG073700, Pavir.2NG241900, Pavir.1NG346500, Pavir.7KG336200, Pavir.4KG217000, Pavir.1NG310100, Pavir.1KG155100, Pavir.6NG201700, Pavir.J003400, Pavir.3KG244500, Pavir.3KG077400, Pavir.7KG395200, Pavir.5NG522300, Pavir.6KG183200, Pavir.9NG454300, Pavir.7KG396400, Pavir.5KG455100, Pavir.7KG167500, Pavir.2KG018100, Pavir.1NG366200, Pavir.5KG443600, Pavir.1NG230500, Pavir.1KG072600,
Pavir.5NG222200, Pavir.9NG732400, Pavir.2KG176800, Pavir.6KG176200, Pavir.6NG073300, Pavir.7KG285100, Pavir.2KG389800, Pavir.7KG151200, Pavir.7KG099500, Pavir.7KG157100, Pavir.8NG164600, Pavir.2KG066700, Pavir.9KG072000, Pavir.1NG134200, Pavir.J283900, Pavir.9NG654800, Pavir.3NG082400, Pavir.5NG390600, Pavir.4NG200000, Pavir.5KG495800, Pavir.9NG219600, Pavir.8KG001800, Pavir.8KG182500, Pavir.6KG159700, Pavir.9KG445900,
Pavir.6NG345700, Pavir.J294400, Pavir.4NG121400, Pavir.9NG124600, Pavir.J667600, Pavir.5NG348900, Pavir.1NG409300, Pavir.9KG122100, Pavir.1KG025400, Pavir.6KG035300, Pavir.4KG198800, Pavir.8NG255000, Pavir.5KG716800, Pavir.5NG022900, Pavir.2KG371700, Pavir.6KG075600, Pavir.J737600, Pavir.6KG387900, Pavir.J279800, Pavir.9NG428000, Pavir.5KG289300, Pavir.5KG164600, Pavir.5KG446300, Pavir.2KG009300, Pavir.8NG060500,
Pavir.J663700, Pavir.8NG078400, Pavir.1KG209800, Pavir.1KG046700, Pavir.3NG065100, Pavir.4NG315500, Pavir.4NG307200, Pavir.7KG057100, Pavir.2NG225700, Pavir.5KG474300, Pavir.9NG339900, Pavir.1KG125300, Pavir.5NG139600, Pavir.7KG214300, Pavir.5NG527700, Pavir.8NG193500, Pavir.1NG416300, Pavir.2NG602600, Pavir.5NG270100, Pavir.2NG270500, Pavir.8KG285400, Pavir.4KG154200, Pavir.5NG393600, Pavir.5NG177700, Pavir.7KG399100,
Pavir.3NG067900, Pavir.5KG178100, Pavir.7NG212400, Pavir.7KG043100, Pavir.9NG787800, Pavir.6NG314800, Pavir.5NG354800, Pavir.9NG536200, Pavir.8KG200100, Pavir.1NG349500, Pavir.5NG510000, Pavir.9KG201600, Pavir.3NG132500, Pavir.4NG091400, Pavir.1KG170800, Pavir.6NG060900, Pavir.3KG062300, Pavir.6KG209200, Pavir.8NG255500, Pavir.2NG335000, Pavir.7NG269200, Pavir.3NG264900, Pavir.9NG637200, Pavir.4KG217800, Pavir.8KG381000,
Pavir.7NG254000, Pavir.9NG441100, Pavir.9NG182200, Pavir.3KG504600, Pavir.9KG618100, Pavir.7NG437900, Pavir.4NG002000, Pavir.2NG470700, Pavir.2KG230000, Pavir.1KG058900, Pavir.6NG042400, Pavir.2KG002400, Pavir.9NG398900, Pavir.3NG042100, Pavir.6NG098100, Pavir.9NG378200, Pavir.1NG056800, Pavir.J464200, Pavir.6KG186700, Pavir.1KG106300, Pavir.7NG016700, Pavir.9KG247600, Pavir.5NG336100, Pavir.8NG097000, Pavir.2NG215700,
Pavir.2NG347700, Pavir.9NG515600, Pavir.9NG769400, Pavir.9NG022800, Pavir.9NG061000, Pavir.2NG411500, Pavir.8NG232100, Pavir.J102700, Pavir.5KG635500, Pavir.4KG191800, Pavir.5KG110900, Pavir.7NG265600, Pavir.1NG136900, Pavir.2NG250900, Pavir.8NG252700, Pavir.5KG083500, Pavir.2KG440700, Pavir.7NG055500, Pavir.J523400, Pavir.4KG228800, Pavir.9KG139900, Pavir.5NG318700, Pavir.J661600, Pavir.5KG347100, Pavir.9KG171600,
Pavir.1NG462400, Pavir.7NG180000, Pavir.6KG293000, Pavir.9NG349100, Pavir.9NG307900, Pavir.7KG315100, Pavir.6KG127100, Pavir.7NG297800, Pavir.3NG041300, Pavir.5NG527600, Pavir.2KG428600, Pavir.5KG686700, Pavir.6KG388900, Pavir.9NG302400, Pavir.4NG179200, Pavir.8KG376700, Pavir.9NG493100, Pavir.3KG554100, Pavir.2KG121000, Pavir.7NG362500, Pavir.3KG481500, Pavir.5KG765000, Pavir.9NG503100, Pavir.3KG424800, Pavir.2NG275600,
Pavir.9NG723100, Pavir.1KG557500, Pavir.3KG020000, Pavir.9KG575700, Pavir.8KG036100, Pavir.J720200, Pavir.6KG144200, Pavir.J077900, Pavir.5KG310600, Pavir.5NG594300, Pavir.6NG148300, Pavir.5KG294500, Pavir.6NG264400, Pavir.9KG058500, Pavir.9KG287300, Pavir.2NG472100, Pavir.6KG266000, Pavir.J556400, Pavir.2NG383000, Pavir.7NG035100, Pavir.6NG333200, Pavir.2NG607900, Pavir.6NG090000, Pavir.3KG447500, Pavir.3KG057900,
Pavir.1KG135400, Pavir.5NG258100, Pavir.3KG072700, Pavir.3NG292000, Pavir.1NG473300, Pavir.6KG104300, Pavir.3KG267000, Pavir.9NG340800, Pavir.6NG045500, Pavir.9NG351400, Pavir.2KG501300, Pavir.6KG110100, Pavir.8NG278400, Pavir.5KG209100, Pavir.1NG110800, Pavir.9NG789500, Pavir.3NG318300, Pavir.3NG165100, Pavir.2NG468900, Pavir.9NG446500, Pavir.9KG620800, Pavir.5KG261200, Pavir.1NG188500, Pavir.8NG153700, Pavir.5NG015400,
Pavir.2KG012200, Pavir.5NG194300, Pavir.1NG222000, Pavir.J698200, Pavir.1KG019700, Pavir.2KG433800, Pavir.9NG267300, Pavir.6NG040100, Pavir.7NG055800, Pavir.9KG365100, Pavir.3KG143900, Pavir.6KG170800, Pavir.6KG287200, Pavir.8KG166200, Pavir.J311900, Pavir.4KG105900, Pavir.5KG067300, Pavir.9KG064500, Pavir.7NG149000, Pavir.3NG068300, Pavir.J048900, Pavir.7NG028700, Pavir.6NG328400, Pavir.9KG424800, Pavir.8NG316000,
Pavir.3KG037600, Pavir.5KG695800, Pavir.J145700, Pavir.6NG220900, Pavir.9KG144700, Pavir.2KG211100, Pavir.1KG394800, Pavir.5NG460700, Pavir.5NG213000, Pavir.6KG135200, Pavir.5NG160500, Pavir.1KG158000, Pavir.8KG039400, Pavir.4NG300100, Pavir.4KG008300, Pavir.5NG198600, Pavir.6NG031300, Pavir.7NG312700, Pavir.3KG288400, Pavir.J314500, Pavir.4KG247900, Pavir.4KG250300, Pavir.1NG506900, Pavir.7KG034400, Pavir.2KG282400,
Pavir.6KG287300, Pavir.6KG363300, Pavir.2KG388200, Pavir.8KG088700, Pavir.5NG393800, Pavir.5NG612700, Pavir.5NG411200, Pavir.2KG009500, Pavir.1KG032300, Pavir.2KG236800, Pavir.2KG284400, Pavir.2NG111000, Pavir.5KG761000, Pavir.J267200, Pavir.9KG377800, Pavir.5NG479300, Pavir.3KG314700, Pavir.6NG343000, Pavir.2KG445300, Pavir.8NG028800, Pavir.3KG476100, Pavir.9KG106300, Pavir.5KG607800, Pavir.9KG147600, Pavir.9NG084500,
Pavir.2NG279600, Pavir.3NG036000, Pavir.8KG106400, Pavir.4KG317900, Pavir.2NG384200, Pavir.9KG122700, Pavir.9NG158800, Pavir.6NG161800, Pavir.1NG084300, Pavir.3NG198500, Pavir.4NG112600, Pavir.6KG306500, Pavir.9KG279700, Pavir.9NG229700, Pavir.5NG438800, Pavir.8NG353800, Pavir.J650100, Pavir.8KG119800, Pavir.3NG262100, Pavir.5KG226700, Pavir.1NG091000, Pavir.3NG090100, Pavir.4KG102600, Pavir.8NG005900, Pavir.8KG190600,
Pavir.4KG325700, Pavir.4NG291200, Pavir.6NG193700, Pavir.9NG368400, Pavir.7NG430900, Pavir.9KG394500, Pavir.6NG326900, Pavir.4NG192900, Pavir.3KG124000, Pavir.8KG138100, Pavir.9KG215400, Pavir.3KG485400, Pavir.7NG359100, Pavir.9NG526600, Pavir.4NG306500, Pavir.9NG181400, Pavir.1NG089900, Pavir.8NG108700, Pavir.4KG301100, Pavir.2KG565900, Pavir.J440000, Pavir.6KG358700, Pavir.7KG119400, Pavir.1KG208100, Pavir.J235900,
Pavir.7NG445600, Pavir.6NG193600, Pavir.1KG540800, Pavir.5KG193600, Pavir.3NG098200, Pavir.2NG221200, Pavir.J425100, Pavir.8KG363600, Pavir.8NG241900, Pavir.5NG463700, Pavir.8KG127400, Pavir.2NG591200, Pavir.9KG084300, Pavir.1NG409400, Pavir.2NG195100, Pavir.7NG040900, Pavir.7KG116600, Pavir.7NG321300, Pavir.9NG451400, Pavir.7KG414900, Pavir.4KG198700, Pavir.5KG442700, Pavir.6KG231700, Pavir.5KG126300, Pavir.1NG080400,
Pavir.9NG833300, Pavir.6KG256600, Pavir.8NG228100, Pavir.6KG282700, Pavir.8KG087800, Pavir.6NG019000, Pavir.3KG057200, Pavir.1KG272000, Pavir.5NG615700, Pavir.J042700, Pavir.5KG004400, Pavir.9KG383700, Pavir.7NG446800, Pavir.5KG339200, Pavir.5KG500800, Pavir.9NG428100, Pavir.3KG129100, Pavir.7KG197400, Pavir.1KG268500, Pavir.2KG281700, Pavir.5KG303600, Pavir.3KG393500, Pavir.5KG494900, Pavir.5KG073200, Pavir.7NG103600,
Pavir.5NG207600, Pavir.3NG089500, Pavir.J381400, Pavir.2KG036500, Pavir.5KG406900, Pavir.2NG288400, Pavir.3KG027300, Pavir.7KG135400, Pavir.8NG062700, Pavir.4NG049500, Pavir.2KG522600, Pavir.1NG186200, Pavir.5KG049700, Pavir.9KG063400, Pavir.2NG219700, Pavir.2NG104200, Pavir.3KG205800, Pavir.6NG145400, Pavir.9KG619300, Pavir.9NG274300, Pavir.2KG092200, Pavir.6KG037800, Pavir.6NG220200, Pavir.1KG402500, Pavir.3KG153100,
Pavir.5NG482300, Pavir.3KG460400, Pavir.J692700, Pavir.5NG378600, Pavir.J135400, Pavir.2KG302500, Pavir.9KG508100, Pavir.3KG342600, Pavir.J541900, Pavir.5KG089300, Pavir.J313700, Pavir.6KG167700, Pavir.9NG108100, Pavir.3KG015900, Pavir.5NG224900, Pavir.2NG191400, Pavir.2KG443300, Pavir.2NG055800, Pavir.3NG065700, Pavir.5KG363900, Pavir.2KG290100, Pavir.7KG327700, Pavir.3NG231800, Pavir.9KG254400, Pavir.2NG009100,
Pavir.5KG329000, Pavir.1KG347800, Pavir.5NG419000, Pavir.5KG571200, Pavir.2NG581700, Pavir.4KG363400, Pavir.5KG065600, Pavir.2NG105400, Pavir.6NG363700, Pavir.9NG127500, Pavir.5KG327700, Pavir.7KG358500, Pavir.2KG478800, Pavir.8NG054000, Pavir.2KG026700, Pavir.9KG197900, Pavir.7KG353300, Pavir.7KG039900, Pavir.5KG630400, Pavir.9KG098700, Pavir.1NG069000, Pavir.7NG414300, Pavir.J788000, Pavir.9KG553200, Pavir.1NG255500,
Pavir.9KG636100, Pavir.6KG070600, Pavir.1NG472200, Pavir.9KG522400, Pavir.7NG143400, Pavir.3KG405000, Pavir.4NG226300, Pavir.J341200, Pavir.4NG270000, Pavir.9NG246300, Pavir.5NG410900, Pavir.7KG081400, Pavir.3KG327800, Pavir.3KG431300, Pavir.9NG273400, Pavir.1KG131600, Pavir.9NG798400, Pavir.7KG254000, Pavir.3KG576800, Pavir.2NG250700, Pavir.3KG557200, Pavir.8NG300000, Pavir.5KG642300, Pavir.5NG287300, Pavir.1NG232200,
Pavir.3NG208900, Pavir.6KG130100, Pavir.7KG169400, Pavir.5NG261300, Pavir.3NG308200, Pavir.2NG389600, Pavir.5NG257600, Pavir.2NG037200, Pavir.J541300, Pavir.5KG456700, Pavir.5KG340400, Pavir.4KG130800, Pavir.4KG081300, Pavir.8NG156100, Pavir.2NG025300, Pavir.3KG327600, Pavir.2NG139100, Pavir.4KG340300, Pavir.9NG101200, Pavir.7KG413100, Pavir.1NG289600, Pavir.3NG049100, Pavir.9KG436700, Pavir.6KG009400, Pavir.5KG014300,
Pavir.7KG392700, Pavir.2KG552000, Pavir.9NG351900, Pavir.5KG407300, Pavir.7KG034100, Pavir.2KG436500, Pavir.3NG099200, Pavir.1NG504900, Pavir.1KG317300, Pavir.5NG275700, Pavir.7NG132700, Pavir.4KG053600, Pavir.8KG364200, Pavir.1KG195300, Pavir.4NG082800, Pavir.1NG413600, Pavir.8KG101400, Pavir.2KG542400, Pavir.8NG274600, Pavir.9KG329800, Pavir.3KG387300, Pavir.J364700, Pavir.4NG102200, Pavir.7NG261200, Pavir.8NG070000,
Pavir.7KG387600, Pavir.1NG553600, Pavir.1NG402900, Pavir.9NG826200, Pavir.2NG023400, Pavir.2NG612600, Pavir.1NG376300, Pavir.5KG450200, Pavir.4KG210400, Pavir.5NG560600, Pavir.9KG504500, Pavir.2NG370400, Pavir.4NG019700, Pavir.7KG065600, Pavir.7KG394000, Pavir.9NG482700, Pavir.9NG259000, Pavir.1NG003700, Pavir.5NG102500, Pavir.2KG405300, Pavir.3NG141100, Pavir.3KG518500, Pavir.5KG320700, Pavir.4KG186100, Pavir.4NG286800,
Pavir.J075200, Pavir.7KG149300, Pavir.9NG716900, Pavir.4KG311300, Pavir.3NG105500, Pavir.7KG008200, Pavir.7KG351400, Pavir.4KG106400, Pavir.9KG325700, Pavir.7KG250600, Pavir.6KG260700, Pavir.9NG022200, Pavir.8KG324400, Pavir.6NG224100, Pavir.9NG191800, Pavir.3KG550400, Pavir.2NG344900, Pavir.9KG648700, Pavir.4KG038500, Pavir.8KG063000, Pavir.3KG370700, Pavir.6NG282800, Pavir.3KG539100, Pavir.3KG121000, Pavir.3NG259600,
Pavir.5KG717300, Pavir.2KG580500, Pavir.9KG264800, Pavir.9NG636400, Pavir.9NG268100, Pavir.2NG536500, Pavir.2NG439400, Pavir.6NG073000, Pavir.5NG291800, Pavir.6NG250800, Pavir.2KG506600, Pavir.1KG242100, Pavir.5KG154600, Pavir.J768200, Pavir.J031400, Pavir.4NG136600, Pavir.9KG246200, Pavir.1NG268800, Pavir.1KG529800, Pavir.6NG262000, Pavir.J417600, Pavir.4NG239800, Pavir.4NG339100, Pavir.2KG430100, Pavir.8NG347500,
Pavir.2KG420500, Pavir.9NG716000, Pavir.6KG280900, Pavir.6KG269300, Pavir.2NG456400, Pavir.2KG570000, Pavir.8NG345100, Pavir.4NG092600, Pavir.3NG248900, Pavir.J181100, Pavir.J572000, Pavir.5KG176000, Pavir.5NG226600, Pavir.2KG443500, Pavir.2NG626700, Pavir.1NG320800, Pavir.8KG362300, Pavir.J686200, Pavir.5NG227600, Pavir.7NG097800, Pavir.1NG491700, Pavir.5KG478200, Pavir.8NG265300, Pavir.1KG100000, Pavir.5NG409600,
Pavir.3NG260500, Pavir.6KG099100, Pavir.4KG408300, Pavir.5KG770000, Pavir.9KG080400, Pavir.5KG022000, Pavir.3KG468200, Pavir.9NG004600, Pavir.5NG347500, Pavir.8KG015900, Pavir.3KG193600, Pavir.5KG147500, Pavir.3NG290900, Pavir.4NG192800, Pavir.9NG845300, Pavir.9KG557100, Pavir.8KG132600, Pavir.J217100, Pavir.9KG270400, Pavir.1KG056100, Pavir.9NG111100, Pavir.5NG424500, Pavir.1NG490900, Pavir.5NG073200, Pavir.9NG303600,
Pavir.5KG171900, Pavir.J522800, Pavir.1KG083700, Pavir.5NG564300, Pavir.1KG379100, Pavir.1KG391900, Pavir.1NG295000, Pavir.9KG268500, Pavir.3NG197400, Pavir.7NG114800, Pavir.J278200, Pavir.4KG008400, Pavir.J347900, Pavir.5KG280000, Pavir.8NG011700, Pavir.3NG081500, Pavir.4KG411200, Pavir.3KG095500, Pavir.7KG215300, Pavir.1NG155600, Pavir.1KG543500, Pavir.5NG200000, Pavir.6KG037000, Pavir.7NG443200, Pavir.2KG306000,
Pavir.5KG739500, Pavir.J429400, Pavir.1NG047800, Pavir.5KG489300, Pavir.4KG387400, Pavir.4KG173500, Pavir.7KG096400, Pavir.4KG121400, Pavir.2KG256700, Pavir.7NG243200, Pavir.J038800, Pavir.5KG026500, Pavir.2NG171500, Pavir.6KG382000, Pavir.1KG243800, Pavir.5KG012500, Pavir.7NG168800, Pavir.2NG541500, Pavir.5NG411300, Pavir.4NG260200, Pavir.5KG231800, Pavir.8KG060900, Pavir.2KG544800, Pavir.5KG429700, Pavir.J716300,
Pavir.3KG102000, Pavir.6KG324600, Pavir.2KG319000, Pavir.1KG228000, Pavir.9NG394900, Pavir.1NG543300, Pavir.5KG213300, Pavir.6KG417700, Pavir.6NG367900, Pavir.6NG005200, Pavir.8NG017500, Pavir.1KG137800, Pavir.3KG244300, Pavir.7NG314200, Pavir.2NG269700, Pavir.J353000, Pavir.4KG393800, Pavir.5KG156900, Pavir.9KG395300, Pavir.2NG610700, Pavir.7NG008700, Pavir.5NG508600, Pavir.J382600, Pavir.5KG041900, Pavir.6NG144900,
Pavir.5NG327900, Pavir.9NG190100, Pavir.7NG192800, Pavir.9KG121200, Pavir.6KG050400, Pavir.1KG545500, Pavir.4KG060200, Pavir.1KG199300, Pavir.7NG342700, Pavir.7NG445100, Pavir.6NG136200, Pavir.3KG030600, Pavir.7KG325700, Pavir.9KG463700, Pavir.9KG003300, Pavir.7KG301900, Pavir.1KG149400, Pavir.9KG560100, Pavir.9NG770500, Pavir.5KG254700, Pavir.1KG339900, Pavir.4KG327600, Pavir.2KG137900, Pavir.5KG467000, Pavir.3NG298800,
Pavir.2KG089300, Pavir.8KG080800, Pavir.9KG169000, Pavir.J644600, Pavir.7NG315500, Pavir.5KG281100, Pavir.3NG225700, Pavir.5NG127500, Pavir.4KG343000, Pavir.9KG442200, Pavir.5KG317900, Pavir.7KG116000, Pavir.6KG244500, Pavir.2NG146600, Pavir.3KG527800, Pavir.3NG064700, Pavir.7NG158200, Pavir.5KG182700, Pavir.6KG281200, Pavir.4KG150600, Pavir.J379000, Pavir.5KG536300, Pavir.4NG211200, Pavir.5KG437400, Pavir.5KG429400,
Pavir.J483700, Pavir.7KG045400, Pavir.5NG142500, Pavir.9KG260500, Pavir.4NG335100, Pavir.1NG165600, Pavir.2KG277100, Pavir.1NG345100, Pavir.6NG354500, Pavir.7NG149600, Pavir.3NG075300, Pavir.6KG220300, Pavir.8KG005300, Pavir.5NG234100, Pavir.1NG415600, Pavir.3KG323800, Pavir.1KG094300, Pavir.2KG098100, Pavir.5KG002300, Pavir.9KG109000, Pavir.3KG177400, Pavir.8NG321600, Pavir.1NG330900, Pavir.6KG144700, Pavir.6NG159100,
Pavir.J766500, Pavir.J331400, Pavir.4NG001400, Pavir.1KG004000, Pavir.7KG083800, Pavir.6NG329900, Pavir.9KG438000, Pavir.5KG519600, Pavir.5NG397600, Pavir.8KG338000, Pavir.1NG461100, Pavir.7NG108100, Pavir.9KG383600, Pavir.5NG596600, Pavir.8KG241000, Pavir.9NG025900, Pavir.7KG425200, Pavir.J495000, Pavir.9KG018800, Pavir.5KG620200, Pavir.9KG112900, Pavir.1NG400900, Pavir.2KG122200, Pavir.9NG736800, Pavir.1NG559700,
Pavir.9NG633800, Pavir.3NG070600, Pavir.6NG102600, Pavir.3KG297300, Pavir.3NG327300, Pavir.6KG100300, Pavir.5NG370200, Pavir.1KG430900, Pavir.9NG134700, Pavir.9KG561500, Pavir.5KG414400, Pavir.6KG174500, Pavir.3KG498100, Pavir.7NG200700, Pavir.4NG281300, Pavir.7KG087500, Pavir.9NG029300, Pavir.2NG101000, Pavir.5NG037200, Pavir.1NG349300, Pavir.2NG495200, Pavir.2KG302400, Pavir.2KG348100, Pavir.3NG190300, Pavir.9NG506400,
Pavir.5KG182600, Pavir.9NG232000, Pavir.5KG181800, Pavir.7NG063800, Pavir.8KG375000, Pavir.3NG027900, Pavir.2NG594400, Pavir.8NG262600, Pavir.5KG054800, Pavir.9NG384200, Pavir.5KG094400, Pavir.7NG421900, Pavir.8NG122100, Pavir.6KG098400, Pavir.4NG278600, Pavir.3KG052300, Pavir.2KG595500, Pavir.3KG090400, Pavir.1NG250100, Pavir.2KG338400, Pavir.1KG382000, Pavir.3NG050000, Pavir.7KG001000, Pavir.5NG161800, Pavir.2KG292100,
Pavir.1NG323300, Pavir.5KG598400, Pavir.5NG332600, Pavir.9NG733400, Pavir.6KG127300, Pavir.9KG425200, Pavir.5NG493700, Pavir.5NG238200, Pavir.9NG838000, Pavir.4KG189300, Pavir.4NG242100, Pavir.8NG284900, Pavir.9KG551100, Pavir.5KG170800, Pavir.1NG183100, Pavir.5KG311000, Pavir.8NG139800, Pavir.9NG250700, Pavir.6NG358600, Pavir.3KG251000, Pavir.8NG023800, Pavir.6NG128300, Pavir.5NG272200, Pavir.9NG343100, Pavir.1KG084300,
Pavir.7KG138600, Pavir.3KG494600, Pavir.2NG426400, Pavir.1NG515700, Pavir.2KG417300, Pavir.7KG302100, Pavir.2NG310800, Pavir.7NG144700, Pavir.J002400, Pavir.9NG562700, Pavir.9NG191700, Pavir.1KG469700, Pavir.8NG196100, Pavir.3KG082800, Pavir.5KG359400, Pavir.7NG392700, Pavir.1NG051200, Pavir.8KG128000, Pavir.5KG121500, Pavir.J353900, Pavir.3KG210700, Pavir.5KG590100, Pavir.8NG326700, Pavir.7KG130800, Pavir.5NG219900,
Pavir.5NG129500, Pavir.4KG357900, Pavir.5KG051500, Pavir.1NG370100, Pavir.5KG259900, Pavir.7KG295000, Pavir.6KG217000, Pavir.9NG335200, Pavir.9KG138200, Pavir.5NG071100, Pavir.7NG412900, Pavir.7NG171800, Pavir.8KG081200, Pavir.5KG011600, Pavir.2NG611800, Pavir.9NG487500, Pavir.3NG317000, Pavir.2KG093100, Pavir.1KG033000, Pavir.3KG561600, Pavir.J673100, Pavir.2NG039300, Pavir.8NG143000, Pavir.5NG628200, Pavir.2NG440200,
Pavir.1NG104200, Pavir.5KG088500, Pavir.6KG161600, Pavir.9NG714100, Pavir.1NG182600, Pavir.5NG050600, Pavir.4NG196900, Pavir.9KG578100, Pavir.J288000, Pavir.5NG387600, Pavir.2NG525300, Pavir.4KG104600, Pavir.6NG224300, Pavir.4KG089600, Pavir.9KG006100, Pavir.2KG531000, Pavir.5KG682200, Pavir.1KG418900, Pavir.3KG149100, Pavir.6KG108500, Pavir.9KG518500, Pavir.6NG201800, Pavir.7KG014400, Pavir.1NG216200, Pavir.5KG312000,
Pavir.4NG198900, Pavir.3KG278900, Pavir.J372900, Pavir.8NG128800, Pavir.5NG209300, Pavir.J131700, Pavir.J672700, Pavir.1NG350800, Pavir.3NG328900, Pavir.5KG598300, Pavir.7NG210300, Pavir.6NG184800, Pavir.2KG392000, Pavir.5NG319900, Pavir.8KG222000, Pavir.7NG079000, Pavir.8KG374900, Pavir.5KG587500, Pavir.8NG221900, Pavir.6NG358100, Pavir.4KG197400, Pavir.7NG368200, Pavir.7NG244600, Pavir.8NG057500, Pavir.6KG315800,
Pavir.1KG225900, Pavir.9NG832000, Pavir.7KG292100, Pavir.9KG005600, Pavir.8KG043600, Pavir.2KG558700, Pavir.5NG069300, Pavir.9NG742300, Pavir.2NG614500, Pavir.9NG336200, Pavir.5KG089400, Pavir.9NG179800, Pavir.2KG487900, Pavir.3NG156900, Pavir.7NG362400, Pavir.4KG185900, Pavir.9NG462800, Pavir.5NG561300, Pavir.7KG173800, Pavir.5KG047600, Pavir.5NG549300, Pavir.3NG153500, Pavir.7KG127500, Pavir.9KG573300, Pavir.5KG488400,
Pavir.8KG180100, Pavir.9KG586000, Pavir.8KG134100, Pavir.3NG259800, Pavir.8NG254500, Pavir.2NG387000, Pavir.7KG077800, Pavir.3KG532200, Pavir.5NG643800, Pavir.7KG370200, Pavir.8NG280100, Pavir.5KG132800, Pavir.1NG245600, Pavir.3KG146100, Pavir.3NG297300, Pavir.5KG192900, Pavir.1NG120300, Pavir.9NG135700, Pavir.9NG133500, Pavir.4NG038600, Pavir.8KG182700, Pavir.5KG735100, Pavir.9NG208300, Pavir.9KG059400, Pavir.J319100,
Pavir.7NG186600, Pavir.2NG321000, Pavir.6NG103200, Pavir.1KG161300, Pavir.7NG222500, Pavir.4KG257600, Pavir.5KG261000, Pavir.1NG247800, Pavir.3NG168400, Pavir.1KG079600, Pavir.3KG045500, Pavir.6KG118000, Pavir.7NG016900, Pavir.1NG263100, Pavir.4NG002100, Pavir.5KG384400, Pavir.1NG071700, Pavir.9NG442400, Pavir.7NG140400, Pavir.2NG203600, Pavir.4KG127100, Pavir.9NG050600, Pavir.2NG448300, Pavir.2KG171100, Pavir.8NG097500,
Pavir.8NG116200, Pavir.5KG076800, Pavir.2KG170600, Pavir.7NG331900, Pavir.5NG347800, Pavir.8NG032900, Pavir.J343300, Pavir.5KG539100, Pavir.3NG087500, Pavir.2KG316800, Pavir.7KG160000, Pavir.J390700, Pavir.8NG061000, Pavir.J355300, Pavir.9KG439700, Pavir.7KG360700, Pavir.5NG172000, Pavir.J050600, Pavir.9NG405600, Pavir.5KG597400, Pavir.5KG466800, Pavir.7NG366200, Pavir.2NG276800, Pavir.9NG684100, Pavir.J314300,
Pavir.4KG276300, Pavir.7NG058500, Pavir.6KG060600, Pavir.2KG422200, Pavir.7NG108200, Pavir.7KG231500, Pavir.7NG148500, Pavir.5KG094100, Pavir.5KG743900, Pavir.2KG048500, Pavir.2KG245300, Pavir.J313300, Pavir.9KG528900, Pavir.1NG461800, Pavir.6KG046600, Pavir.9NG762100, Pavir.9NG290100, Pavir.8KG279100, Pavir.4NG269400, Pavir.5NG532200, Pavir.4NG247300, Pavir.8NG035700, Pavir.4KG167600, Pavir.2KG596000, Pavir.5NG601600,
Pavir.J777600, Pavir.1KG484000, Pavir.3KG369200, Pavir.7NG354200, Pavir.2KG188400, Pavir.5KG682700, Pavir.5KG517900, Pavir.J041600, Pavir.5KG126400, Pavir.9NG632800, Pavir.1NG455200, Pavir.2NG592800, Pavir.7KG075000, Pavir.7KG028500, Pavir.7KG080700, Pavir.6NG028700, Pavir.2KG424400, Pavir.2KG100700, Pavir.7KG392100, Pavir.5NG515800, Pavir.2NG124400, Pavir.7KG150400, Pavir.9NG567500, Pavir.2KG259900, Pavir.9NG444600,
Pavir.7NG244000, Pavir.2NG054000, Pavir.9NG832900, Pavir.5KG325300, Pavir.3KG389100, Pavir.1NG251400, Pavir.J160100, Pavir.1KG217600, Pavir.1NG080900, Pavir.J106500, Pavir.1KG212600, Pavir.5KG725200, Pavir.5KG272400, Pavir.5KG219300, Pavir.3NG139100, Pavir.1NG099700, Pavir.9NG456800, Pavir.1NG296600, Pavir.9NG385700, Pavir.J227800, Pavir.7KG292900, Pavir.7KG136800, Pavir.1NG301900, Pavir.1NG330100, Pavir.1KG285600,
Pavir.2KG437000, Pavir.5NG480600, Pavir.7KG025600, Pavir.5KG688700, Pavir.J590500, Pavir.5KG634700, Pavir.2KG063100, Pavir.9KG530300, Pavir.7KG064800, Pavir.5KG074300, Pavir.5KG003500, Pavir.9NG160200, Pavir.9KG485700, Pavir.6KG054100, Pavir.8KG202600, Pavir.1KG407000, Pavir.4KG023400, Pavir.5NG244100, Pavir.5KG285700, Pavir.5KG404900, Pavir.9NG345100, Pavir.3KG421500, Pavir.3KG121300, Pavir.2NG142100, Pavir.2NG221800,
Pavir.6NG112700, Pavir.1NG181300, Pavir.2NG451800, Pavir.5KG590500, Pavir.3KG484500, Pavir.3KG548800, Pavir.1NG321400, Pavir.2KG035100, Pavir.8KG246500, Pavir.9NG289400, Pavir.5NG022300, Pavir.1KG276600, Pavir.6NG081500, Pavir.3KG518200, Pavir.3KG063100, Pavir.9NG257700, Pavir.5NG436800, Pavir.4NG263200, Pavir.7KG197000, Pavir.3NG233400, Pavir.2NG009800, Pavir.3KG358600, Pavir.5KG690800, Pavir.7KG371600, Pavir.9KG148900,
Pavir.J161600, Pavir.6NG363900, Pavir.2KG250600, Pavir.J653400, Pavir.1NG504200, Pavir.7KG194200, Pavir.7KG361700, Pavir.8NG138300, Pavir.1NG550300, Pavir.7NG176400, Pavir.5KG617000, Pavir.1KG376100, Pavir.4NG068500, Pavir.9NG388600, Pavir.6NG187800, Pavir.J161100, Pavir.5KG405400, Pavir.2NG027200, Pavir.9NG056000, Pavir.9NG081300, Pavir.5KG232500, Pavir.5KG648800, Pavir.6KG301300, Pavir.J386200, Pavir.1KG232900,
Pavir.9NG589100, Pavir.6KG073400, Pavir.9NG293300, Pavir.9KG039000, Pavir.4KG201600, Pavir.4KG172200, Pavir.6KG029400, Pavir.5KG493900, Pavir.8NG205100, Pavir.8KG356200, Pavir.1KG197200, Pavir.1KG189200, Pavir.6NG289500, Pavir.8KG154400, Pavir.9NG260700, Pavir.9NG422600, Pavir.9NG152000, Pavir.4KG382700, Pavir.5NG188600, Pavir.4KG032900, Pavir.5KG028200, Pavir.2NG224000, Pavir.7NG119000, Pavir.5KG340900, Pavir.3NG312200,
Pavir.4KG289600, Pavir.8KG216200, Pavir.1KG272100, Pavir.6KG317000, Pavir.8NG101700, Pavir.5KG276200, Pavir.1NG223900, Pavir.4NG019800, Pavir.6NG055100, Pavir.4KG141800, Pavir.4KG136000, Pavir.2KG553600, Pavir.3KG093400, Pavir.3KG566800, Pavir.9NG774000, Pavir.5KG644700, Pavir.J625900, Pavir.5NG256000, Pavir.2KG288700, Pavir.5KG322600, Pavir.9NG198400, Pavir.6KG025000, Pavir.6NG359100, Pavir.7NG384400, Pavir.5KG304500,
Pavir.8KG256700, Pavir.3KG374500, Pavir.8KG003000, Pavir.4KG086900, Pavir.6KG413100, Pavir.8NG159400, Pavir.4KG219800, Pavir.5NG600300, Pavir.5NG290600, Pavir.5KG117100, Pavir.J787600, Pavir.7KG181300, Pavir.1NG496500, Pavir.6NG163100, Pavir.7KG006100, Pavir.1NG211800, Pavir.7NG441300, Pavir.5NG368100, Pavir.5NG400900, Pavir.3NG193000, Pavir.5KG242600, Pavir.6NG318300, Pavir.5KG188200, Pavir.8KG107800, Pavir.5NG005900,
Pavir.6KG321000, Pavir.5KG253200, Pavir.7KG158300, Pavir.6KG067300, Pavir.5KG364400, Pavir.7NG076000, Pavir.2NG484200, Pavir.4KG005500, Pavir.9NG593100, Pavir.3KG146900, Pavir.6KG212000, Pavir.5KG091900, Pavir.1NG172400, Pavir.5NG643100, Pavir.4NG067300, Pavir.9NG618400, Pavir.5KG030700, Pavir.5KG075100, Pavir.J556000, Pavir.2NG574600, Pavir.9KG579200, Pavir.8NG266800, Pavir.3KG208900, Pavir.1KG105700, Pavir.8NG116900,
Pavir.3KG474100, Pavir.9NG401500, Pavir.4KG297300, Pavir.4NG181900, Pavir.9NG653600, Pavir.9KG063800, Pavir.5NG335000, Pavir.4KG235600, Pavir.6NG140100, Pavir.7NG044800, Pavir.5NG189200, Pavir.9KG234100, Pavir.7NG215600, Pavir.9KG064200, Pavir.9NG231700, Pavir.6KG310200, Pavir.4KG094600, Pavir.5KG247000, Pavir.7NG151100, Pavir.5KG649800, Pavir.5NG013400, Pavir.9KG642800, Pavir.4NG174000, Pavir.5NG005400, Pavir.J444100,
Pavir.3KG374200, Pavir.7KG350600, Pavir.5NG498400, Pavir.5NG105000, Pavir.2NG485000, Pavir.5KG482600, Pavir.4KG173600, Pavir.7NG183900, Pavir.3KG497800, Pavir.3KG426800, Pavir.8KG102800, Pavir.9KG564200, Pavir.2KG307000, Pavir.4NG235800, Pavir.5KG600900, Pavir.J585100, Pavir.4NG178700, Pavir.9NG524000, Pavir.9KG013400, Pavir.7KG306300, Pavir.9NG026500, Pavir.5NG604300, Pavir.9KG536800, Pavir.J256700, Pavir.4NG285800,
Pavir.8NG014300, Pavir.7NG424700, Pavir.7NG326100, Pavir.3NG275400, Pavir.1NG556200, Pavir.5NG444900, Pavir.1KG044500, Pavir.7KG164500, Pavir.9KG000500, Pavir.5KG502500, Pavir.6KG308500, Pavir.9NG809000, Pavir.6KG016300, Pavir.4NG217800, Pavir.1NG565300, Pavir.3KG553500, Pavir.4KG002700, Pavir.3KG083300, Pavir.3KG218100, Pavir.7NG422700, Pavir.9NG672500, Pavir.3KG522600, Pavir.J138400, Pavir.6KG056400, Pavir.2KG496000,
Pavir.2NG240000, Pavir.3KG062100, Pavir.6KG006700, Pavir.7NG216900, Pavir.6KG262400, Pavir.7KG051800, Pavir.5NG010000, Pavir.1KG432300, Pavir.J002200, Pavir.3KG454800, Pavir.8NG258400, Pavir.7NG426300, Pavir.5NG201900, Pavir.9NG434700, Pavir.5KG194700, Pavir.3NG277100, Pavir.J596600, Pavir.6KG059300, Pavir.8KG198900, Pavir.2NG395000, Pavir.5KG656600, Pavir.1KG439200, Pavir.7KG169300, Pavir.7KG333200, Pavir.1NG189200

Regulon: Pavir.1KG489100 targets
